Organism: Cyanidioschyzon merolae
Source: MapMan bin assignment (Mercator4 X4, Ensembl Plants 39)

Genes assigned to this bin (1):
- CYME_CMK082C (hypothetical protein)

MapMan bin: Protein modification > dephosphorylation > tyrosine protein phosphatase (PTP) superfamily > SSU72 PTP phosphatase
Identifier: 18.10.2.4
Parent bin: Protein modification > dephosphorylation > tyrosine protein phosphatase (PTP) superfamily
